Organism: Pan troglodytes

Receptors in cell-cell communication lists:
[this ligand]: listed by ConnectomeDB2025; inferred from the human pair; PMID 30956130, 9801370

Ligand: NTM